MapMan bin: Multi-process regulation > G-protein-dependent signalling > G-protein coupled receptor (GPCR)
Species: Vanilla planifolia
Database: MapMan bin assignment (PLAZA 5.0)
Identifier: 27.9.1
Parent bin: Multi-process regulation > G-protein-dependent signalling

Genes assigned to this bin (1):
- HPP92_016236
